Pathway: Glycolysis / Gluconeogenesis - Roseburia sp. 499
KEGG pathway roq00010
Organism: Roseburia sp. 499 (Prokaryotes > Bacteria > Clostridia > Roseburia)
Derived from the reference map by orthology, which does not show that the pathway is active here.
Only part of this genome's gene assignments is listed here.
Class: Metabolism > Carbohydrate metabolism

Reactions
Glycerone phosphate <=> D-Glyceraldehyde 3-phosphate. D-Glyceraldehyde 3-phosphate <=> Glycerone phosphate (R01015, EC 5.3.1.1). Catalysed by triosephosphate isomerase (TIM): tpiA (BIV20_10420).
Pyruvate <=> Phosphoenolpyruvate. ATP + Pyruvate + Orthophosphate <=> AMP + Phosphoenolpyruvate + Diphosphate (R00206, EC 2.7.9.1). Catalysed by pyruvate, orthophosphate dikinase: ppdK (BIV20_08090).
